EMBL GEMs Deferribacter desulfuricans SSM1: Cell Envelope Biosynthesis
Organism: Deferribacter desulfuricans SSM1
94 reactions and 28 genes.
The model file names no subsystems; reactions are grouped by the subsystem or pathway that their identifiers have in BiGG, VMH, KEGG or MetaCyc, so a group may be only a fragment of its pathway.

- Acetoacetyl-ACP + H+ + NADPH ⇌ (3R)-3-Hydroxyacyl-[acyl-carrier protein] + NADP+ in the cytosol. 3-oxoacyl-[acyl-carrier-protein] reductase (n-C4:0) (EC 1.1.1.100), encoded by WP_041223557.1 or WP_041223776.1.
- (3R)-3-Hydroxyacyl-[acyl-carrier protein] → But-2-enoyl-[acyl-carrier protein] + H2O in the cytosol. 3-hydroxyacyl-[acyl-carrier-protein] dehydratase (n-C4:0) (EC 4.2.1.58), encoded by WP_013006867.1.
- But-2-enoyl-[acyl-carrier protein] + H+ + NADH → Butyryl-ACP (n-C4:0ACP) + NAD+ in the cytosol. Enoyl-[acyl-carrier-protein] reductase (NADH) (n-C4:0) (EC 2.3.1.-), encoded by WP_013008507.1 or WP_013008529.1.
- Butyryl-ACP (n-C4:0ACP) + H+ + Malonyl-[acyl-carrier protein] → 3-Oxohexanoyl-[acyl-carrier protein] + Acyl carrier protein + CO2 in the cytosol. 3-oxoacyl-[acyl-carrier-protein] synthase (n-C6:0) (EC 2.3.1.86), encoded by WP_013006910.1 or WP_013006914.1.
- 3-Oxohexanoyl-[acyl-carrier protein] + H+ + NADPH ⇌ (R)-3-Hydroxyhexanoyl-[acyl-carrier protein] + NADP+ in the cytosol. 3-oxoacyl-[acyl-carrier-protein] reductase (n-C6:0) (EC 2.3.1.86), encoded by WP_041223557.1 or WP_041223776.1.
- (R)-3-Hydroxyhexanoyl-[acyl-carrier protein] → H2O + Trans-Hex-2-enoyl-[acyl-carrier protein] in the cytosol. 3-hydroxyacyl-[acyl-carrier-protein] dehydratase (n-C6:0) (EC 4.2.1.59), encoded by WP_013006867.1.
- H+ + NADH + Trans-Hex-2-enoyl-[acyl-carrier protein] → Hexanoyl-ACP (n-C6:0ACP) + NAD+ in the cytosol. Enoyl-[acyl-carrier-protein] reductase (NADH) (n-C6:0) (EC 2.3.1.-), encoded by WP_013008507.1 or WP_013008529.1.
- H+ + Hexanoyl-ACP (n-C6:0ACP) + Malonyl-[acyl-carrier protein] → 3-Oxooctanoyl-[acyl-carrier protein] + Acyl carrier protein + CO2 in the cytosol. 3-oxoacyl-[acyl-carrier-protein] synthase (n-C8:0) (EC 2.3.1.86), encoded by WP_013006910.1 or WP_013006914.1.
- 3-Oxooctanoyl-[acyl-carrier protein] + H+ + NADPH ⇌ (R)-3-Hydroxyoctanoyl-[acyl-carrier protein] + NADP+ in the cytosol. 3-oxoacyl-[acyl-carrier-protein] reductase (n-C8:0) (EC 2.3.1.86), encoded by WP_041223557.1 or WP_041223776.1.
- (R)-3-Hydroxyoctanoyl-[acyl-carrier protein] → H2O + Trans-Oct-2-enoyl-[acyl-carrier protein] in the cytosol. 3-hydroxyacyl-[acyl-carrier-protein] dehydratase (n-C8:0) (EC 4.2.1.59), encoded by WP_013006867.1.
- H+ + NADH + Trans-Oct-2-enoyl-[acyl-carrier protein] → NAD+ + Octanoyl-ACP (n-C8:0ACP) in the cytosol. Enoyl-[acyl-carrier-protein] reductase (NADH) (n-C8:0) (EC 2.3.1.-), encoded by WP_013008507.1 or WP_013008529.1.
- H+ + Malonyl-[acyl-carrier protein] + Octanoyl-ACP (n-C8:0ACP) → 3-Oxodecanoyl-[acyl-carrier protein] + Acyl carrier protein + CO2 in the cytosol. 3-oxoacyl-[acyl-carrier-protein] synthase (n-C10:0) (EC 2.3.1.86), encoded by WP_013006910.1 or WP_013006914.1.
- 3-Oxodecanoyl-[acyl-carrier protein] + H+ + NADPH ⇌ (R)-3-Hydroxydecanoyl-[acyl-carrier protein] + NADP+ in the cytosol. 3-oxoacyl-[acyl-carrier-protein] reductase (n-C10:0) (EC 2.3.1.86), encoded by WP_041223557.1 or WP_041223776.1.
- (R)-3-Hydroxydecanoyl-[acyl-carrier protein] → H2O + Trans-Dec-2-enoyl-[acyl-carrier protein] in the cytosol. 3-hydroxyacyl-[acyl-carrier-protein] dehydratase (n-C10:0) (EC 4.2.1.59), encoded by WP_013006867.1.
- H+ + NADH + Trans-Dec-2-enoyl-[acyl-carrier protein] → Decanoyl-ACP (n-C10:0ACP) + NAD+ in the cytosol. Enoyl-[acyl-carrier-protein] reductase (NADH) (n-C10:0) (EC 2.3.1.-), encoded by WP_013008507.1 or WP_013008529.1.
- Decanoyl-ACP (n-C10:0ACP) + H+ + Malonyl-[acyl-carrier protein] → 3-Oxododecanoyl-[acyl-carrier protein] + Acyl carrier protein + CO2 in the cytosol. 3-oxoacyl-[acyl-carrier-protein] synthase (n-C12:0) (EC 2.3.1.86), encoded by WP_013006910.1 or WP_013006914.1.
- 3-Oxododecanoyl-[acyl-carrier protein] + H+ + NADPH ⇌ (R)-3-Hydroxydodecanoyl-[acyl-carrier protein] + NADP+ in the cytosol. 3-oxoacyl-[acyl-carrier-protein] reductase (n-C12:0) (EC 2.3.1.86), encoded by WP_041223557.1 or WP_041223776.1.
- (R)-3-Hydroxydodecanoyl-[acyl-carrier protein] → H2O + Trans-Dodec-2-enoyl-[acyl-carrier protein] in the cytosol. 3-hydroxyacyl-[acyl-carrier-protein] dehydratase (n-C12:0) (EC 4.2.1.59), encoded by WP_013006867.1.
- H+ + NADH + Trans-Dodec-2-enoyl-[acyl-carrier protein] → Dodecanoyl-ACP (n-C12:0ACP) + NAD+ in the cytosol. Enoyl-[acyl-carrier-protein] reductase (NADH) (n-C12:0) (EC 2.3.1.-), encoded by WP_013008507.1 or WP_013008529.1.
- Dodecanoyl-ACP (n-C12:0ACP) + H+ + Malonyl-[acyl-carrier protein] → 3-Oxotetradecanoyl-[acyl-carrier protein] + Acyl carrier protein + CO2 in the cytosol. 3-oxoacyl-[acyl-carrier-protein] synthase (n-C14:0) (EC 2.3.1.86), encoded by WP_013006910.1 or WP_013006914.1.
- 3-Oxotetradecanoyl-[acyl-carrier protein] + H+ + NADPH ⇌ (R)-3-Hydroxytetradecanoyl-[acyl-carrier protein] + NADP+ in the cytosol. 3-oxoacyl-[acyl-carrier-protein] reductase (n-C14:0) (EC 2.3.1.86), encoded by WP_041223557.1 or WP_041223776.1.
- (R)-3-Hydroxytetradecanoyl-[acyl-carrier protein] → H2O + Trans-Tetradec-2-enoyl-[acyl-carrier protein] in the cytosol. 3-hydroxyacyl-[acyl-carrier-protein] dehydratase (n-C14:0) (EC 4.2.1.59), encoded by WP_013006867.1.
- H+ + NADH + Trans-Tetradec-2-enoyl-[acyl-carrier protein] → Myristoyl-ACP (n-C14:0ACP) + NAD+ in the cytosol. Enoyl-[acyl-carrier-protein] reductase (NADH) (n-C14:0) (EC 2.3.1.-), encoded by WP_013008507.1 or WP_013008529.1.
- H+ + Malonyl-[acyl-carrier protein] + Myristoyl-ACP (n-C14:0ACP) → 3-Oxohexadecanoyl-[acyl-carrier protein] + Acyl carrier protein + CO2 in the cytosol. 3-oxoacyl-[acyl-carrier-protein] synthase (n-C16:0) (EC 2.3.1.86), encoded by WP_013006910.1 or WP_013006914.1.
- 3-Oxohexadecanoyl-[acyl-carrier protein] + H+ + NADPH ⇌ R-3-hydroxypalmitoyl-[acyl-carrier protein] + NADP+ in the cytosol. 3-oxoacyl-[acyl-carrier-protein] reductase (n-C16:0) (EC 2.3.1.86), encoded by WP_041223557.1 or WP_041223776.1.
- R-3-hydroxypalmitoyl-[acyl-carrier protein] → H2O + Trans-Hexadec-2-enoyl-[acyl-carrier protein] in the cytosol. 3-hydroxyacyl-[acyl-carrier-protein] dehydratase (n-C16:0) (EC 4.2.1.59), encoded by WP_013006867.1.
- H+ + NADH + Trans-Hexadec-2-enoyl-[acyl-carrier protein] → NAD+ + Palmitoyl-ACP (n-C16:0ACP) in the cytosol. Enoyl-[acyl-carrier-protein] reductase (NADH) (n-C16:0) (EC 1.3.1.9), encoded by WP_013008507.1 or WP_013008529.1.
- H+ + Malonyl-[acyl-carrier protein] + Palmitoyl-ACP (n-C16:0ACP) → 3-Oxooctadecanoyl-[acyl-carrier protein] + Acyl carrier protein + CO2 in the cytosol. 3-oxoacyl-[acyl-carrier-protein] synthase (n-C18:0) (EC 2.3.1.41), encoded by WP_013006910.1 or WP_013006914.1.
- 3-Oxooctadecanoyl-[acyl-carrier protein] + H+ + NADPH ⇌ (R)-3-Hydroxyoctadecanoyl-[acyl-carrier protein] + NADP+ in the cytosol. 3-oxoacyl-[acyl-carrier-protein] reductase (n-C18:0) (EC 1.1.1.100), encoded by WP_041223557.1 or WP_041223776.1.
- (R)-3-Hydroxyoctadecanoyl-[acyl-carrier protein] → H2O + Trans-octadec-2-enoyl-[acyl-carrier protein] in the cytosol. 3-hydroxyacyl-[acyl-carrier-protein] dehydratase (n-C18:0) (EC 4.2.1.61), encoded by WP_013006867.1.
- H+ + NADH + Trans-octadec-2-enoyl-[acyl-carrier protein] → NAD+ + Octadecanoyl-ACP (n-C18:0ACP) in the cytosol. Enoyl-[acyl-carrier-protein] reductase (NADH) (n-C18:0) (EC 1.3.1.9), encoded by WP_013008507.1 or WP_013008529.1.
- H+ + NADPH + Trans-octadec-2-enoyl-[acyl-carrier protein] → NADP+ + Octadecanoyl-ACP (n-C18:0ACP) in the cytosol. Enoyl-[acyl-carrier-protein] reductase (NADPH) (n-C18:0) (EC 1.3.1.10), encoded by WP_013008507.1.
- Acyl carrier protein + ATP + Tetradecenoate (n-C14:1) → AMP + Diphosphate + Cis-tetradec-7-enoyl-[acyl-carrier protein] (n-C14:1) in the cytosol. Acyl-[acyl-carrier-protein] synthetase  (n-C14:1) (EC 6.2.1.20), no gene assigned.
- H+ + Malonyl-[acyl-carrier protein] + Cis-tetradec-7-enoyl-[acyl-carrier protein] (n-C14:1) → 3-oxo-cis-palm-9-eoyl-[acyl-carrier protein] + Acyl carrier protein + CO2 in the cytosol. 3-oxoacyl-[acyl-carrier-protein] synthase (n-C16:1) (EC 2.3.1.41), encoded by WP_013006910.1 or WP_013006914.1.
- 3-oxo-cis-palm-9-eoyl-[acyl-carrier protein] + H+ + NADPH → (R)-3-hydroxy-cis-palm-9-eoyl-[acyl-carrier protein] + NADP+ in the cytosol. 3-oxoacyl-[acyl-carrier-protein] reductase (n-C16:1) (EC 1.1.1.100), encoded by WP_041223557.1 or WP_041223776.1.
- (R)-3-hydroxy-cis-palm-9-eoyl-[acyl-carrier protein] → H2O + Trans-3-cis-9-palmitoleoyl-[acyl-carrier protein] in the cytosol. 3-hydroxyacyl-[acyl-carrier-protein] dehydratase (n-C16:1) (EC 4.2.1.61), encoded by WP_013006867.1.
- H+ + NADH + Trans-3-cis-9-palmitoleoyl-[acyl-carrier protein] → Cis-hexadec-9-enoyl-[acyl-carrier protein] (n-C16:1) + NAD+ in the cytosol. Enoyl-[acyl-carrier-protein] reductase (NADH) (n-C16:1) (EC 1.3.1.9), encoded by WP_013008507.1 or WP_013008529.1.
- H+ + Cis-hexadec-9-enoyl-[acyl-carrier protein] (n-C16:1) + Malonyl-[acyl-carrier protein] → 3-oxo-cis-vacc-11-enoyl-[acyl-carrier protein] + Acyl carrier protein + CO2 in the cytosol. 3-oxoacyl-[acyl-carrier-protein] synthase (n-C18:1) (EC 2.3.1.179), encoded by WP_013006910.1 or WP_013006914.1.
- 3-oxo-cis-vacc-11-enoyl-[acyl-carrier protein] + H+ + NADPH → (R)-3-hydroxy-cis-vacc-11-enoyl-[acyl-carrier protein] + NADP+ in the cytosol. 3-oxoacyl-[acyl-carrier-protein] reductase (n-C18:1) (EC 1.1.1.100), encoded by WP_041223557.1 or WP_041223776.1.
- (R)-3-hydroxy-cis-vacc-11-enoyl-[acyl-carrier protein] → H2O + Trans-3-cis-11-vacceoyl-[acyl-carrier protein] in the cytosol. 3-hydroxyacyl-[acyl-carrier-protein] dehydratase (n-C18:1) (EC 4.2.1.61), encoded by WP_013006867.1.
- H+ + NADH + Trans-3-cis-11-vacceoyl-[acyl-carrier protein] → NAD+ + Cis-octadec-11-enoyl-[acyl-carrier protein] (n-C18:1) in the cytosol. Enoyl-[acyl-carrier-protein] reductase (NADH) (n-C18:1) (EC 1.3.1.9), encoded by WP_013008507.1 or WP_013008529.1.
- H+ + NADPH + Trans-3-cis-11-vacceoyl-[acyl-carrier protein] → NADP+ + Cis-octadec-11-enoyl-[acyl-carrier protein] (n-C18:1) in the cytosol. Enoyl-[acyl-carrier-protein] reductase (NADPH) (n-C18:1) (EC 1.3.1.10), encoded by WP_013008507.1.
- H+ + NADPH + Trans-3-cis-9-palmitoleoyl-[acyl-carrier protein] → Cis-hexadec-9-enoyl-[acyl-carrier protein] (n-C16:1) + NADP+ in the cytosol. Enoyl-[acyl-carrier-protein] reductase (NADPH) (n-C16:1) (EC 1.3.1.10), encoded by WP_013008507.1.
- H+ + NADPH + Trans-Hexadec-2-enoyl-[acyl-carrier protein] → NADP+ + Palmitoyl-ACP (n-C16:0ACP) in the cytosol. Enoyl-[acyl-carrier-protein] reductase (NADPH) (n-C16:0) (EC 1.3.1.10), encoded by WP_013008507.1.
- H+ + NADPH + Trans-Tetradec-2-enoyl-[acyl-carrier protein] → Myristoyl-ACP (n-C14:0ACP) + NADP+ in the cytosol. Enoyl-[acyl-carrier-protein] reductase (NADPH) (n-C14:0) (EC 2.3.1.86), encoded by WP_013008507.1.
- H+ + NADPH + Trans-Dodec-2-enoyl-[acyl-carrier protein] → Dodecanoyl-ACP (n-C12:0ACP) + NADP+ in the cytosol. Enoyl-[acyl-carrier-protein] reductase (NADPH) (n-C12:0) (EC 2.3.1.86), encoded by WP_013008507.1.
- H+ + NADPH + Trans-Dec-2-enoyl-[acyl-carrier protein] → Decanoyl-ACP (n-C10:0ACP) + NADP+ in the cytosol. Enoyl-[acyl-carrier-protein] reductase (NADPH) (n-C10:0) (EC 2.3.1.86), encoded by WP_013008507.1.
- Trans-Dec-2-enoyl-[acyl-carrier protein] ⇌ Cis-dec-3-enoyl-[acyl-carrier protein] (n-C10:1) in the cytosol. Trans-2-decenoyl-ACP isomerase, encoded by WP_013006867.1.
- Cis-dec-3-enoyl-[acyl-carrier protein] (n-C10:1) + H+ + Malonyl-[acyl-carrier protein] → 3-oxo-cis-dodec-5-enoyl-[acyl-carrier protein] + Acyl carrier protein + CO2 in the cytosol. 3-oxoacyl-[acyl-carrier-protein] synthase (n-C12:1) (EC 2.3.1.41), encoded by WP_013006910.1 or WP_013006914.1.
- 3-oxo-cis-dodec-5-enoyl-[acyl-carrier protein] + H+ + NADPH → (R)-3-hydroxy-cis-dodec-5-enoyl-[acyl-carrier protein] + NADP+ in the cytosol. 3-oxoacyl-[acyl-carrier-protein] reductase (n-C12:1) (EC 1.1.1.100), encoded by WP_041223557.1 or WP_041223776.1.
- (R)-3-hydroxy-cis-dodec-5-enoyl-[acyl-carrier protein] → H2O + Trans-3-cis-5-dodecenoyl-[acyl-carrier protein] in the cytosol. 3-hydroxyacyl-[acyl-carrier-protein] dehydratase (n-C12:1) (EC 4.2.1.61), encoded by WP_013006867.1.
- H+ + NADH + Trans-3-cis-5-dodecenoyl-[acyl-carrier protein] → Cis-dodec-5-enoyl-[acyl-carrier protein] (n-C12:1) + NAD+ in the cytosol. Enoyl-[acyl-carrier-protein] reductase (NADH) (n-C12:1) (EC 1.3.1.9), encoded by WP_013008507.1 or WP_013008529.1.
- Cis-dodec-5-enoyl-[acyl-carrier protein] (n-C12:1) + H+ + Malonyl-[acyl-carrier protein] → 3-oxo-cis-myristol-7-eoyl-[acyl-carrier protein] + Acyl carrier protein + CO2 in the cytosol. 3-oxoacyl-[acyl-carrier-protein] synthase (n-C14:1) (EC 2.3.1.41), encoded by WP_013006910.1 or WP_013006914.1.
- 3-oxo-cis-myristol-7-eoyl-[acyl-carrier protein] + H+ + NADPH → (R)-3-hydroxy-cis-myristol-7-eoyl-[acyl-carrier protein] + NADP+ in the cytosol. 3-oxoacyl-[acyl-carrier-protein] reductase (n-C14:1) (EC 1.1.1.100), encoded by WP_041223557.1 or WP_041223776.1.
- (R)-3-hydroxy-cis-myristol-7-eoyl-[acyl-carrier protein] → H2O + Trans-3-cis-7-myristoleoyl-[acyl-carrier protein] in the cytosol. 3-hydroxyacyl-[acyl-carrier-protein] dehydratase (n-C14:1) (EC 4.2.1.61), encoded by WP_013006867.1.
- H+ + NADH + Trans-3-cis-7-myristoleoyl-[acyl-carrier protein] → NAD+ + Cis-tetradec-7-enoyl-[acyl-carrier protein] (n-C14:1) in the cytosol. Enoyl-[acyl-carrier-protein] reductase (NADH) (n-C14:1) (EC 1.3.1.9), encoded by WP_013008507.1 or WP_013008529.1.
- H+ + NADPH + Trans-3-cis-7-myristoleoyl-[acyl-carrier protein] → NADP+ + Cis-tetradec-7-enoyl-[acyl-carrier protein] (n-C14:1) in the cytosol. Enoyl-[acyl-carrier-protein] reductase (NADPH) (n-C14:1) (EC 1.3.1.10), encoded by WP_013008507.1.
- H+ + NADPH + Trans-3-cis-5-dodecenoyl-[acyl-carrier protein] → Cis-dodec-5-enoyl-[acyl-carrier protein] (n-C12:1) + NADP+ in the cytosol. Enoyl-[acyl-carrier-protein] reductase (NADPH) (n-C12:1) (EC 1.3.1.10), encoded by WP_013008507.1.
- H+ + NADPH + Trans-Oct-2-enoyl-[acyl-carrier protein] → NADP+ + Octanoyl-ACP (n-C8:0ACP) in the cytosol. Enoyl-[acyl-carrier-protein] reductase (NADPH) (n-C8:0) (EC 2.3.1.86), encoded by WP_013008507.1.
- H+ + NADPH + Trans-Hex-2-enoyl-[acyl-carrier protein] → Hexanoyl-ACP (n-C6:0ACP) + NADP+ in the cytosol. Enoyl-[acyl-carrier-protein] reductase (NADPH) (n-C6:0) (EC 2.3.1.86), encoded by WP_013008507.1.
- But-2-enoyl-[acyl-carrier protein] + H+ + NADPH → Butyryl-ACP (n-C4:0ACP) + NADP+ in the cytosol. Enoyl-[acyl-carrier-protein] reductase (NADPH) (n-C4:0) (EC 2.3.1.86), encoded by WP_013008507.1.
- 2 D-Alanine + ATP ⇌ ADP + D-Alanyl-D-alanine + H+ + Phosphate in the cytosol. D-alanine-D-alanine ligase (reversible) (EC 6.3.2.4), encoded by WP_013007328.1.
- D-Alanyl-D-alanine + ATP + UDP-N-acetylmuramoyl-L-alanyl-D-gamma-glutamyl-meso-2,6-diaminopimelate → ADP + H+ + Phosphate + UDP-N-acetylmuramoyl-L-alanyl-D-glutamyl-meso-2,6-diaminopimeloyl-D-alanyl-D-alanine in the cytosol. UDP-N-acetylmuramoyl-L-alanyl-D-glutamyl-meso-2,6-diaminopimeloyl-D-alanyl-D-alanine synthetase (EC 6.3.2.10), encoded by WP_013007322.1.
- Undecaprenyl phosphate + UDP-N-acetylmuramoyl-L-alanyl-D-glutamyl-meso-2,6-diaminopimeloyl-D-alanyl-D-alanine → Undecaprenyl-diphospho-N-acetylmuramoyl-L-alanyl-D-glutamyl-meso-2,6-diaminopimeloyl-D-alanyl-D-alanine + UMP in the cytosol. Phospho-N-acetylmuramoyl-pentapeptide-transferase (meso-2,6-diaminopimelate) (EC 2.7.8.13), encoded by WP_013007323.1.
- UDP-N-acetyl-D-glucosamine + Undecaprenyl-diphospho-N-acetylmuramoyl-L-alanyl-D-glutamyl-meso-2,6-diaminopimeloyl-D-alanyl-D-alanine → H+ + Undecaprenyl-diphospho-N-acetylmuramoyl-(N-acetylglucosamine)-L-ala-D-glu-meso-2,6-diaminopimeloyl-D-ala-D-ala + UDP in the cytosol. UDP-N-acetylglucosamine-N-acetylmuramyl-(pentapeptide)pyrophosphoryl-undecaprenol N-acetylglucosamine transferase (EC 2.4.1.227), encoded by WP_013007326.1 or WP_013007457.1.
- Ethanolamine → Acetaldehyde + Ammonium in the cytosol. Ethanolamine ammonia-lyase (EC 4.3.1.7), no gene assigned.
- ATP [cytosol] + CoA [cytosol] + Decanoate (n-C10:0) [periplasm] + H+ [periplasm] → AMP [cytosol] + Decanoyl-CoA (n-C10:0CoA) [cytosol] + H+ [cytosol] + Diphosphate [cytosol]. Fatty-acid-CoA ligase (decanoate transport via vectoral Co-A coupling), encoded by WP_013007299.1.
- ATP [cytosol] + CoA [cytosol] + Dodecanoate (n-C12:0) [periplasm] + H+ [periplasm] → AMP [cytosol] + Dodecanoyl-CoA (n-C12:0CoA) [cytosol] + H+ [cytosol] + Diphosphate [cytosol]. Fatty-acid-CoA ligase (dodecanoate transport via vectoral Co-A coupling), encoded by WP_013007299.1.
- ATP [cytosol] + CoA [cytosol] + H+ [periplasm] + Tetradecanoate (n-C14:0) [periplasm] → AMP [cytosol] + H+ [cytosol] + Diphosphate [cytosol] + Tetradecanoyl-CoA (n-C14:0CoA) [cytosol]. Fatty-acid-CoA ligase (tetradecanoate transport via vectoral Co-A coupling), encoded by WP_013007299.1.
- ATP [cytosol] + CoA [cytosol] + H+ [periplasm] + Tetradecenoate (n-C14:1) [periplasm] → AMP [cytosol] + H+ [cytosol] + Diphosphate [cytosol] + Tetradecenoyl-CoA (n-C14:1CoA) [cytosol]. Fatty-acid-CoA ligase (tetradecenoate transport via vectoral Co-A coupling), encoded by WP_013007299.1.
- ATP [cytosol] + CoA [cytosol] + H+ [periplasm] + Hexadecanoate (n-C16:0) [periplasm] → AMP [cytosol] + H+ [cytosol] + Palmitoyl-CoA (n-C16:0CoA) [cytosol] + Diphosphate [cytosol]. Fatty-acid-CoA ligase (hexadecanoate transport via vectoral Co-A coupling), encoded by WP_013007299.1.
- ATP [cytosol] + CoA [cytosol] + H+ [periplasm] + Hexadecenoate (n-C16:1) [periplasm] → AMP [cytosol] + H+ [cytosol] + Hexadecenoyl-CoA (n-C16:1CoA) [cytosol] + Diphosphate [cytosol]. Fatty-acid-CoA ligase (hexadecenoate transport via vectoral Co-A coupling), encoded by WP_013007299.1.
- ATP [cytosol] + CoA [cytosol] + H+ [periplasm] + Octadecanoate (n-C18:0) [periplasm] → AMP [cytosol] + H+ [cytosol] + Diphosphate [cytosol] + Stearoyl-CoA (n-C18:0CoA) [cytosol]. Fatty-acid-CoA ligase (octadecanoate transport via vectoral Co-A coupling), encoded by WP_013007299.1.
- ATP [cytosol] + CoA [cytosol] + H+ [periplasm] + Octadecenoate (n-C18:1) [periplasm] → AMP [cytosol] + H+ [cytosol] + Octadecenoyl-CoA (n-C18:1CoA) [cytosol] + Diphosphate [cytosol]. Fatty-acid-CoA ligase (octadecenoate transport via vectoral Co-A coupling), encoded by WP_013007299.1.
- H2O + Octadecenoyl-CoA (n-C18:1CoA) → CoA + H+ + Octadecenoate (n-C18:1) in the cytosol. Fatty-acid-CoA thioesterase (octadecenoate), no gene assigned.
- ATP [cytosol] + CoA [cytosol] + H+ [periplasm] + Hexanoate (n-C6:0) [periplasm] → AMP [cytosol] + H+ [cytosol] + Hexanoyl-CoA (n-C6:0CoA) [cytosol] + Diphosphate [cytosol]. Fatty-acid-CoA ligase (hexanoate transport via vectoral Co-A coupling), encoded by WP_013007299.1.
- ATP [cytosol] + CoA [cytosol] + H+ [periplasm] + Octanoate (n-C8:0) [periplasm] → AMP [cytosol] + H+ [cytosol] + Octanoyl-CoA (n-C8:0CoA) [cytosol] + Diphosphate [cytosol]. Fatty-acid-CoA ligase (octanoate transport via vectoral Co-A coupling), encoded by WP_013007299.1.
- Acetyl-CoA + D-Glucosamine 1-phosphate → N-Acetyl-D-glucosamine 1-phosphate + CoA + H+ in the cytosol. Glucosamine-1-phosphate N-acetyltransferase (EC 2.3.1.157), encoded by WP_013008642.1.
- N-Acetyl-D-glucosamine 1-phosphate + H+ + UTP → Diphosphate + UDP-N-acetyl-D-glucosamine in the cytosol. UDP-N-acetylglucosamine diphosphorylase (EC 2.7.7.23), encoded by WP_013008642.1.
- Phosphoenolpyruvate + UDP-N-acetyl-D-glucosamine → Phosphate + UDP-N-acetyl-3-O-(1-carboxyvinyl)-D-glucosamine in the cytosol. UDP-N-acetylglucosamine 1-carboxyvinyltransferase (EC 2.5.1.7), encoded by WP_013006862.1.
- H+ + NADPH + UDP-N-acetyl-3-O-(1-carboxyvinyl)-D-glucosamine → NADP+ + UDP-N-acetylmuramate in the cytosol. UDP-N-acetylenolpyruvoylglucosamine reductase (EC 1.3.1.98), encoded by WP_013007217.1.
- L-Alanine + ATP + UDP-N-acetylmuramate → ADP + H+ + Phosphate + UDP-N-acetylmuramoyl-L-alanine in the cytosol. UDP-N-acetylmuramoyl-L-alanine synthetase (EC 6.3.2.8), encoded by WP_013007327.1.
- ATP + D-Glutamate + UDP-N-acetylmuramoyl-L-alanine → ADP + H+ + Phosphate + UDP-N-acetylmuramoyl-L-alanyl-D-glutamate in the cytosol. UDP-N-acetylmuramoyl-L-alanyl-D-glutamate synthetase (EC 6.3.2.9), encoded by WP_013007324.1.
- Meso-2,6-Diaminoheptanedioate + ATP + UDP-N-acetylmuramoyl-L-alanyl-D-glutamate → ADP + H+ + Phosphate + UDP-N-acetylmuramoyl-L-alanyl-D-gamma-glutamyl-meso-2,6-diaminopimelate in the cytosol. UDP-N-acetylmuramoyl-L-alanyl-D-glutamyl-meso-2,6-diaminopimelate synthetase (EC 6.3.2.13), encoded by WP_013007321.1.
- D-Glucose 1-phosphate + H+ + UTP → Diphosphate + UDPglucose in the cytosol. UTP-glucose-1-phosphate uridylyltransferase (irreversible) (EC 2.7.7.9), encoded by WP_013008410.1.
- H2O + 2 NAD+ + UDPglucose → 3 H+ + 2 NADH + UDP-D-glucuronate in the cytosol. UDPglucose 6-dehydrogenase (EC 1.1.1.22), encoded by WP_041223520.1.
- D-Fructose 6-phosphate + L-Glutamine → D-Glucosamine 6-phosphate + L-Glutamate in the cytosol. Glutamine-fructose-6-phosphate transaminase (EC 2.6.1.16), encoded by WP_013008643.1.
- D-Glucosamine 1-phosphate ⇌ D-Glucosamine 6-phosphate in the cytosol. Phosphoglucosamine mutase (EC 5.4.2.10), encoded by WP_013007750.1.
- D-Glutamate ⇌ L-Glutamate in the cytosol. Glutamate racemase (EC 5.1.1.3), encoded by WP_013008493.1.
- H2O + Undecaprenyl diphosphate → H+ + Phosphate + Undecaprenyl phosphate in the cytosol. Undecaprenyl-diphosphatase, encoded by WP_013007151.1 or WP_013007451.1.
- Undecaprenyl phosphate + Uridine 5''-diphospho-{beta}-4-deoxy-4-amino-L-arabinose → Undecaprenyl phosphate-4-amino-4-deoxy-L-arabinose + UDP in the cytosol. Undecaprenyl phosphate 4-amino-4-deoxy L-arabinose synthase, encoded by WP_013007702.1.
- H2O + Undecaprenyl diphosphate → H+ + Phosphate + Undecaprenyl phosphate in the extracellular space. Undecaprenyl-diphosphatase (periplasm), encoded by WP_013007151.1.
- GDP-D-mannose + H2O → GMP + 2 H+ + D-Mannose 1-phosphate in the cytosol. GDP-mannose phyrophosphatase (EC 3.6.1.21), no gene assigned.
- GDP + H+ + D-Mannose 1-phosphate → GDP-D-mannose + Phosphate in the cytosol. Mannose-1-phosphate guanylyltransferase (GDP) (EC 2.7.7.22), encoded by WP_013007855.1.